A KEGG organism pathway
Organism: Mycoplasma mycoides subsp. mycoides izsam_mm5713 (Prokaryotes > Bacteria > Mycoplasmatota > Mycoplasma)
The steps and any description are KEGG's general ones. This genome's genes are matched to them by orthology.

[Reaction sequence 1]
(1) Pyruvate + Thiamin diphosphate => 2-(alpha-Hydroxyethyl)thiamine diphosphate. Pyruvate + Thiamin diphosphate <=> 2-(alpha-Hydroxyethyl)thiamine diphosphate + CO2 (R00014, EC 1.2.4.1). Catalysed by pyruvate dehydrogenase E1 component subunit alpha: pdhA (mycmycITA_00292); pyruvate dehydrogenase E1 component subunit beta: pdhB (mycmycITA_00293).
(2) 2-(alpha-Hydroxyethyl)thiamine diphosphate + Enzyme N6-(lipoyl)lysine <=> [Dihydrolipoyllysine-residue acetyltransferase] S-acetyldihydrolipoyllysine + Thiamin diphosphate (R03270, EC 1.2.4.1). Catalysed by pyruvate dehydrogenase E1 component subunit alpha: pdhA; pyruvate dehydrogenase E1 component subunit beta: pdhB.
(3) [Dihydrolipoyllysine-residue acetyltransferase] S-acetyldihydrolipoyllysine => Acetyl-CoA + Enzyme N6-(dihydrolipoyl)lysine. Acetyl-CoA + Enzyme N6-(dihydrolipoyl)lysine <=> CoA + [Dihydrolipoyllysine-residue acetyltransferase] S-acetyldihydrolipoyllysine (R02569, EC 2.3.1.12). Catalysed by pyruvate dehydrogenase E2 component (dihydrolipoyllysine-residue acetyltransferase): pdhC (mycmycITA_00294).
  Alternative to steps 1-3: Pyruvate => Acetyl-CoA. Pyruvate + CoA + NAD+ <=> Acetyl-CoA + CO2 + NADH + H+ (R00209, EC 1.2.1.104). Catalysed by pyruvate dehydrogenase E1 component subunit alpha: pdhA; pyruvate dehydrogenase E1 component subunit beta: pdhB; dihydrolipoyl dehydrogenase: trxB_1 (mycmycITA_00578), mycmycITA_00295; pyruvate dehydrogenase E2 component (dihydrolipoyllysine-residue acetyltransferase): pdhC.
(4) Enzyme N6-(dihydrolipoyl)lysine <=> Enzyme N6-(lipoyl)lysine. Enzyme N6-(dihydrolipoyl)lysine + NAD+ <=> Enzyme N6-(lipoyl)lysine + NADH + H+ (R07618, EC 1.8.1.4). Catalysed by dihydrolipoyl dehydrogenase: trxB_1, mycmycITA_00295.

[Further reactions]
  Dihydrolipoylprotein <=> Lipoylprotein. Dihydrolipoylprotein + NAD+ <=> Lipoylprotein + NADH + H+ (R03815, EC 1.8.1.4). Catalysed by dihydrolipoyl dehydrogenase: trxB_1, mycmycITA_00295.
  (R)-Lipoate => Lipoyl-AMP. ATP + (R)-Lipoate <=> Diphosphate + Lipoyl-AMP (R07770, EC 6.3.1.20). Catalysed by lipoate---protein ligase: lplJ (mycmycITA_00561), lplA (mycmycITA_00291).
  Octanoic acid => [Lipoyl-carrier protein E2]-N6-octanoyl-L-lysine. ATP + Octanoic acid + Lipoyl-carrier protein E2 <=> [Lipoyl-carrier protein E2]-N6-octanoyl-L-lysine + AMP + Diphosphate (R12429, EC 6.3.1.20). Catalysed by lipoate---protein ligase: lplJ, lplA.
  (R)-Lipoate => Lipoylprotein. ATP + (R)-Lipoate + Glycine cleavage system H <=> Lipoylprotein + AMP + Diphosphate (R12433, EC 6.3.1.20). Catalysed by lipoate---protein ligase: lplJ, lplA.
  Dihydrolipoate => Dihydrolipoyl-AMP. ATP + Dihydrolipoate <=> Dihydrolipoyl-AMP + Diphosphate (R12434). Catalysed by lipoate---protein ligase: lplJ, lplA.
  (R)-Lipoate => Enzyme N6-(lipoyl)lysine. ATP + (R)-Lipoate + Lipoyl-carrier protein E2 <=> Enzyme N6-(lipoyl)lysine + AMP + Diphosphate (R12449, EC 6.3.1.20). Catalysed by lipoate---protein ligase: lplJ, lplA.

This pathway is Lipoic acid metabolism - Mycoplasma mycoides subsp. mycoides izsam_mm5713.
KEGG pathway mmyi00785
Class: Metabolism > Metabolism of cofactors and vitamins

[Modules complete in this genome]
  Pyruvate oxidation, pyruvate => acetyl-CoA (M00307)
